Organism: Bartonella rattimassiliensis 15908. Proteins placed by automatic annotation (unreviewed entries).

Sub-pathway: CDP-diacylglycerol from sn-glycerol 3-phosphate
Step 3 of 3: phosphatidate cytidylyltransferase (EC 2.7.7.41). Genes: MCY_00352 (J0ZGI1)
  a 1,2-diacyl-sn-glycero-3-phosphate + CTP + H(+) = a CDP-1,2-diacyl-sn-glycerol + diphosphate [RHEA:16229]

Pathway: CDP-diacylglycerol biosynthesis (phospholipid metabolism) in Bartonella rattimassiliensis 15908.
